Pathway: Pyruvate metabolism - Utexia brackfieldae
KEGG pathway ubr00620
Organism: Utexia brackfieldae (Prokaryotes > Bacteria > other Gammaproteobacteria > Utexia)
Projected from a reference pathway through KEGG orthologs, so not all of it need apply to this organism.
Only part of this genome's gene assignments is listed here.
Class: Metabolism > Carbohydrate metabolism

## Pyruvate oxidation, pyruvate => acetyl-CoA (module M00307, complete in this genome)
1. Pyruvate + Thiamin diphosphate => 2-(alpha-Hydroxyethyl)thiamine diphosphate. Pyruvate + Thiamin diphosphate <=> 2-(alpha-Hydroxyethyl)thiamine diphosphate + CO2 (R00014, EC 1.2.4.1). Catalysed by pyruvate dehydrogenase E1 component: aceE (RHO15_08515).
2. 2-(alpha-Hydroxyethyl)thiamine diphosphate + Enzyme N6-(lipoyl)lysine <=> [Dihydrolipoyllysine-residue acetyltransferase] S-acetyldihydrolipoyllysine + Thiamin diphosphate (R03270, EC 1.2.4.1). Catalysed by pyruvate dehydrogenase E1 component: aceE.
3. [Dihydrolipoyllysine-residue acetyltransferase] S-acetyldihydrolipoyllysine <=> Acetyl-CoA + Enzyme N6-(dihydrolipoyl)lysine. Reaction R02569.
  Alternative to steps 1-3: Pyruvate => Acetyl-CoA. Pyruvate + CoA + NAD+ <=> Acetyl-CoA + CO2 + NADH + H+ (R00209, EC 1.2.1.104). Catalysed by pyruvate dehydrogenase E1 component: aceE; dihydrolipoyl dehydrogenase: lpdA (RHO15_08505). Alternatively: 2 Reduced ferredoxin + Acetyl-CoA + CO2 + 2 H+ <=> 2 Oxidized ferredoxin + Pyruvate + CoA (R01196, EC 1.2.7.1). Catalysed by pyruvate-ferredoxin/flavodoxin oxidoreductase: nifJ (RHO15_07685). Alternatively: Pyruvate + CoA + Oxidized flavodoxin <=> Acetyl-CoA + CO2 + Reduced flavodoxin (R10866, EC 1.2.8.1). Catalysed by pyruvate-ferredoxin/flavodoxin oxidoreductase: nifJ.
4. Enzyme N6-(dihydrolipoyl)lysine <=> Enzyme N6-(lipoyl)lysine. Enzyme N6-(dihydrolipoyl)lysine + NAD+ <=> Enzyme N6-(lipoyl)lysine + NADH + H+ (R07618, EC 1.8.1.4). Catalysed by dihydrolipoyl dehydrogenase: lpdA.

## Phosphate acetyltransferase-acetate kinase pathway, acetyl-CoA => acetate (module M00579, complete in this genome)
1. Acetyl-CoA <=> Acetyl phosphate. Acetyl-CoA + Orthophosphate <=> CoA + Acetyl phosphate (R00230, EC 2.3.1.8). Catalysed by phosphate acetyltransferase: pta (RHO15_07405).
2. Acetyl phosphate <=> Acetate. ATP + Acetate <=> ADP + Acetyl phosphate (R00315, EC 2.7.2.1). Catalysed by acetate kinase: RHO15_07410.

## Further reactions
  Phosphoenolpyruvate => Oxaloacetate. Orthophosphate + Oxaloacetate <=> H2O + Phosphoenolpyruvate + CO2 (R00345, EC 4.1.1.31). Catalysed by phosphoenolpyruvate carboxylase: ppc (RHO15_09855).
  Phosphoenolpyruvate => Pyruvate. ATP + Pyruvate <=> ADP + Phosphoenolpyruvate (R00200, EC 2.7.1.40). Catalysed by pyruvate kinase: pykF (RHO15_06815).
  Acetyl phosphate => Acetate. Acetyl phosphate + H2O <=> Acetate + Orthophosphate (R00317, EC 3.6.1.7). Catalysed by acylphosphatase: yccX (RHO15_10750).
  Acetyl-CoA + Formate <=> Pyruvate. Acetyl-CoA + Formate <=> CoA + Pyruvate (R00212, EC 2.3.1.54). Catalysed by formate C-acetyltransferase: pflB (RHO15_08295).
  Acetyl-CoA => Malonyl-CoA. ATP + Acetyl-CoA + HCO3- <=> ADP + Orthophosphate + Malonyl-CoA (R00742, EC 6.4.1.2). Catalysed by acetyl-CoA carboxylase, biotin carboxylase subunit: accC (RHO15_00465); acetyl-CoA carboxylase carboxyl transferase subunit beta: accD (RHO15_01865); acetyl-CoA carboxylase biotin carboxyl carrier protein: accB (RHO15_00460).
  Acetyl-CoA => alpha-Isopropylmalate. alpha-Isopropylmalate + CoA <=> Acetyl-CoA + 3-Methyl-2-oxobutanoic acid + H2O (R01213, EC 2.3.3.13). Catalysed by 2-isopropylmalate synthase: leuA (RHO15_03840).
  Phosphoenolpyruvate => Pyruvate. Nucleoside triphosphate + Pyruvate <=> NDP + Phosphoenolpyruvate (R02320, EC 2.7.1.40). Catalysed by pyruvate kinase: pykF.
  Fumarate => Succinate. Quinone + Succinate <=> Hydroquinone + Fumarate (R02164, EC 1.3.5.1). Catalysed by succinate dehydrogenase subunit D: frdD (RHO15_02575).
  Acetaldehyde <=> Acetyl-CoA. Acetaldehyde + CoA + NAD+ <=> Acetyl-CoA + NADH + H+ (R00228, EC 1.2.1.10). Catalysed by acetaldehyde dehydrogenase / alcohol dehydrogenase: adhE (RHO15_02715).
  Ethanol <=> Acetaldehyde. Ethanol + NAD+ <=> Acetaldehyde + NADH + H+ (R00754, EC 1.1.1.1). Catalysed by acetaldehyde dehydrogenase / alcohol dehydrogenase: adhE.
  (R)-S-Lactoylglutathione => (R)-Lactate. (R)-S-Lactoylglutathione + H2O <=> Glutathione + (R)-Lactate (R01736, EC 3.1.2.6). Catalysed by hydroxyacylglutathione hydrolase: gloB (RHO15_08830).
  (R)-S-Lactoylglutathione <=> Methylglyoxal. (R)-S-Lactoylglutathione <=> Glutathione + Methylglyoxal (R02530, EC 4.4.1.5). Catalysed by lactoylglutathione lyase: gloA (RHO15_08440).

## Other genes on the map
  RHO15_00940: D-glycerate dehydrogenase [K00090; EC 1.1.1.79, 1.1.1.81, 1.1.1.215]

## Modules complete in this genome
  Phosphate acetyltransferase-acetate kinase pathway, acetyl-CoA => acetate (M00579)
  Pyruvate oxidation, pyruvate => acetyl-CoA (M00307)
